Hopanoid biosynthesis in Paraburkholderia caffeinitolerans

Class: Secondary metabolite biosynthesis. Proteins placed by automatic annotation (unreviewed entries).

Other members. Genes: shc_1 (LMG28688_05659, A0A6J5GNP1), shc_2 (LMG28688_06417, A0A6J5GXT3)
